Myroides sp. A21

Carbohydrate-active enzymes of this genome, by CAZy family (locus or protein name [GenBank protein]).
Taxonomy ID: 1583100
Lineage: cellular organisms; Bacteria; Pseudomonadati; FCB group; Bacteroidota/Chlorobiota group; Bacteroidota; Flavobacteriia; Flavobacteriales; Flavobacteriaceae; Myroides; unclassified Myroides
Glycoside Hydrolases (GH) in 9 proteins; GlycosylTransferases (GT) in 30 proteins; Carbohydrate Esterases (CE) in 4 proteins; Carbohydrate-Binding Modules (CBM) in 4 proteins

GH3
  MYRA21_2580 [AJA69692.1]
GH23
  MYRA21_0269 [AJA67506.1]
GH23+CBM50+CBM50
  MYRA21_1195 [AJA68355.1]
GH25
  MYRA21_1547 [AJA68700.1]
GH73+CBM50
  MYRA21_0726 [AJA67914.1]
GH92
  MYRA21_3232 [AJA70327.1]
GH109
  MYRA21_2333 [AJA69458.1]
GH163
  MYRA21_2548 [AJA69660.1]
GH171
  MYRA21_1904 [AJA69046.1]
GT2
  MYRA21_0184 [AJA67426.1]
  MYRA21_0185 [AJA67427.1]
  MYRA21_1159 [AJA68319.1]
  MYRA21_2331 [AJA69456.1]
  MYRA21_2546 [AJA69658.1]
  MYRA21_2732 [AJA69841.1]
  MYRA21_2769 [AJA69878.1]
  MYRA21_0245 [AJA67482.1]
  MYRA21_0807 [AJA67992.1]
  MYRA21_0671 [AJA67863.1]
GT4
  MYRA21_1115 [AJA68276.1]
  MYRA21_3291 [AJA70384.1]
  MYRA21_3548 [AJA70639.1]
  MYRA21_3297 [AJA70390.1]
GT5
  MYRA21_1308 (fragment) [AJA68466.1]
GT9
  MYRA21_1104 [AJA68265.1]
GT14
  MYRA21_2137 [AJA69267.1]
GT19
  MYRA21_1552 (LpxB) [AJA68705.1]
GT26
  MYRA21_1112 [AJA68273.1]
GT28
  MYRA21_0789 (MurG) [AJA67974.1]
GT30
  MYRA21_1815 (WaaA) [AJA68960.1]
GT51
  MYRA21_1463 [AJA68621.1]
  MYRA21_1268 [AJA68428.1]
  MYRA21_1682 [AJA68832.1]
GT119
  MYRA21_0790 (FtsW) [AJA67975.1]
  MYRA21_1830 [AJA68972.1]
GT121
  MYRA21_1113 [AJA68274.1]
GTnc
  MYRA21_1540 [AJA68695.1]
  MYRA21_3104 [AJA70205.1]
  MYRA21_0469 [AJA67679.1]
CE4
  MYRA21_0835 [AJA68014.1]
  MYRA21_1166 [AJA68326.1]
CE11
  MYRA21_2863 (LpxC) [AJA69972.1]
CE14
  MYRA21_2947 [AJA70056.1]
CBM50
  MYRA21_0194 [AJA67436.1]
CBM50+CBM50+CBM50+CBM50
  MYRA21_2792 [AJA69901.1]